Organism: Paraburkholderia sprentiae WSM5005. Proteins placed by automatic annotation (unreviewed entries).

Sub-pathway: xanthine from guanine
Step 1 of 1: guanine deaminase (EC 3.5.4.3). Genes: guaD (BJG93_01015, A0A1I9YCV0)
  guanine + H2O + H(+) = xanthine + NH4(+) [RHEA:14665]

Pathway: guanine degradation (purine metabolism) in Paraburkholderia sprentiae WSM5005.
